alpha-Linolenic acid metabolism - Rubrobacter tropicus
KEGG pathway rub00592
Organism: Rubrobacter tropicus (Prokaryotes > Bacteria > Actinomycetota > Rubrobacter)
Projected from a reference pathway through KEGG orthologs, so not all of it need apply to this organism.
Class: Metabolism > Lipid metabolism

[Reactions]
- 3-Oxo-OPC8-CoA => OPC6-CoA. OPC6-CoA + Acetyl-CoA <=> CoA + 3-Oxo-OPC8-CoA (R07891, EC 2.3.1.16). Catalysed by acetyl-CoA acyltransferase: GBA63_13500.
- 3-Oxo-OPC6-CoA => OPC4-CoA. OPC4-CoA + Acetyl-CoA <=> CoA + 3-Oxo-OPC6-CoA (R07895, EC 2.3.1.16). Catalysed by acetyl-CoA acyltransferase: GBA63_13500.
- 3-Oxo-OPC4-CoA => (+)-7-Isojasmonic acid CoA. (+)-7-Isojasmonic acid CoA + Acetyl-CoA <=> CoA + 3-Oxo-OPC4-CoA (R07899, EC 2.3.1.16). Catalysed by acetyl-CoA acyltransferase: GBA63_13500.
